A KEGG organism pathway
Organism: Micromonospora terminaliae (Prokaryotes > Bacteria > Actinomycetota > Micromonospora)
The steps and any description are KEGG's general ones. This genome's genes are matched to them by orthology.

Reaction sequence 1 (genes listed for only part of it):
Step 1: Sulfur-carrier protein => Adenylyl-[sulfur-carrier protein]. Reaction R07459. No gene is listed for this step.
Step 2: Adenylyl-[sulfur-carrier protein] => Thiocarboxy-[sulfur-carrier protein]. Reaction R07461. No gene is listed for this step.
Step 3: New starting compound: Glycine => Iminoglycine. Glycine + Oxygen <=> Iminoglycine + Hydrogen peroxide (R07463, EC 1.4.3.19). Catalysed by glycine oxidase: thiO (GCE86_22005).
Step 4: 1-Deoxy-D-xylulose 5-phosphate + Iminoglycine + Thiocarboxy-[sulfur-carrier protein] => 2-[(2R,5Z)-2-Carboxy-4-methylthiazol-5(2H)-ylidene]ethyl phosphate. 1-Deoxy-D-xylulose 5-phosphate + Iminoglycine + Thiocarboxy-[sulfur-carrier protein] <=> 2-[(2R,5Z)-2-Carboxy-4-methylthiazol-5(2H)-ylidene]ethyl phosphate + Sulfur-carrier protein + 2 H2O (R10247, EC 2.8.1.10). Catalysed by thiazole synthase: GCE86_21995.
Step 5: 2-[(2R,5Z)-2-Carboxy-4-methylthiazol-5(2H)-ylidene]ethyl phosphate => 2-(2-Carboxy-4-methylthiazol-5-yl)ethyl phosphate. Reaction R09977. No gene is listed for this step.
Step 6: New starting compound: Aminoimidazole ribotide => 4-Amino-2-methyl-5-(phosphooxymethyl)pyrimidine. Aminoimidazole ribotide + S-Adenosyl-L-methionine <=> 4-Amino-2-methyl-5-(phosphooxymethyl)pyrimidine + 5'-Deoxyadenosine + L-Methionine + Formate + CO (R03472, EC 4.1.99.17). Catalysed by phosphomethylpyrimidine synthase: thiC (GCE86_21980).
Step 7: 4-Amino-2-methyl-5-(phosphooxymethyl)pyrimidine => 4-Amino-5-hydroxymethyl-2-methylpyrimidine diphosphate. ATP + 4-Amino-2-methyl-5-(phosphooxymethyl)pyrimidine <=> ADP + 4-Amino-5-hydroxymethyl-2-methylpyrimidine diphosphate (R04509, EC 2.7.4.7). Catalysed by hydroxymethylpyrimidine/phosphomethylpyrimidine kinase: thiD (GCE86_21985).
Step 8: 4-Amino-5-hydroxymethyl-2-methylpyrimidine diphosphate + 2-(2-Carboxy-4-methylthiazol-5-yl)ethyl phosphate => Thiamin monophosphate. 4-Amino-5-hydroxymethyl-2-methylpyrimidine diphosphate + 2-(2-Carboxy-4-methylthiazol-5-yl)ethyl phosphate <=> Thiamin monophosphate + Diphosphate + CO2 (R10712, EC 2.5.1.3). Catalysed by thiamine-phosphate pyrophosphorylase: GCE86_21990, GCE86_22010.
Step 9: Thiamin monophosphate => Thiamin diphosphate. ATP + Thiamin monophosphate <=> ADP + Thiamin diphosphate (R00617, EC 2.7.4.16). Catalysed by thiamine-monophosphate kinase: GCE86_00860, GCE86_31520.

Reaction sequence 2 (genes listed for only part of it):
Step 1: 5-(2-Hydroxyethyl)-4-methylthiazole => 4-Methyl-5-(2-phosphooxyethyl)thiazole. Reaction R04448. No gene is listed for this step.
Step 2: New starting compound: 4-Amino-5-hydroxymethyl-2-methylpyrimidine => 4-Amino-2-methyl-5-(phosphooxymethyl)pyrimidine. ATP + 4-Amino-5-hydroxymethyl-2-methylpyrimidine <=> ADP + 4-Amino-2-methyl-5-(phosphooxymethyl)pyrimidine (R03471, EC 2.7.1.49). Catalysed by hydroxymethylpyrimidine/phosphomethylpyrimidine kinase: thiD.
Step 3: 4-Amino-2-methyl-5-(phosphooxymethyl)pyrimidine => 4-Amino-5-hydroxymethyl-2-methylpyrimidine diphosphate. Reaction R04509 (thiD), as in step 7 of reaction sequence 1.
Step 4: 4-Amino-5-hydroxymethyl-2-methylpyrimidine diphosphate + 4-Methyl-5-(2-phosphooxyethyl)thiazole => Thiamin monophosphate. 4-Amino-5-hydroxymethyl-2-methylpyrimidine diphosphate + 4-Methyl-5-(2-phosphooxyethyl)thiazole <=> Diphosphate + Thiamin monophosphate (R03223, EC 2.5.1.3). Catalysed by thiamine-phosphate pyrophosphorylase: GCE86_21990, GCE86_22010.

Further reactions:
* Thiamin monophosphate => Thiamine. Thiamin monophosphate + H2O <=> Thiamine + Orthophosphate (R02135, EC 3.1.3.1, 3.1.3.100). Catalysed by alkaline phosphatase: GCE86_28345; ribosome biogenesis GTPase / thiamine phosphate phosphatase: rsgA (GCE86_16055), rsgA (GCE86_20910).
* Thiamin diphosphate => Thiamin monophosphate. Thiamin diphosphate + H2O <=> Thiamin monophosphate + Orthophosphate (R00615, EC 3.6.1.-). Catalysed by ribosome biogenesis GTPase / thiamine phosphate phosphatase: rsgA.
* Thiamin diphosphate => Thiamin triphosphate. Thiamin diphosphate + ADP <=> Thiamin triphosphate + AMP (R11319, EC 2.7.4.3). Catalysed by adenylate kinase: GCE86_22085.
* D-Glyceraldehyde 3-phosphate + Pyruvate => 1-Deoxy-D-xylulose 5-phosphate. Pyruvate + D-Glyceraldehyde 3-phosphate <=> 1-Deoxy-D-xylulose 5-phosphate + CO2 (R05636, EC 2.2.1.7). Catalysed by 1-deoxy-D-xylulose-5-phosphate synthase: dxs (GCE86_02200).
* [Enzyme]-cysteine + L-Cysteine => [Enzyme]-S-sulfanylcysteine. [Enzyme]-cysteine + L-Cysteine <=> [Enzyme]-S-sulfanylcysteine + L-Alanine (R07460, EC 2.8.1.7). Catalysed by cysteine desulfurase: GCE86_00485, GCE86_17185.

The pathway described above: Thiamine metabolism - Micromonospora terminaliae
KEGG pathway mtem00730
Class: Metabolism > Metabolism of cofactors and vitamins
